# CSTA
Organism: Homo sapiens
Evidence: text mining, prediction, high-throughput screens or automatic expansion of pathway diagrams; not curated as such by hand
Identifier: P01040
Protein name: Cystatin-A

Text-mined or predicted regulation:
TFAP2A (Transcription factor AP-2-alpha) induces transcription of CSTA [ExTRI, RegNetwork, TRED, DoRothEA confidence D; PMID 11095974]
TFAP2D (Transcription factor AP-2-delta) induces transcription of CSTA [ExTRI; PMID 11095974]
Transcription factors without a cited paper, each regulates transcription of CSTA: ATF4 [HOCOMOCO, JASPAR, ReMap, DoRothEA confidence C]; CEBPA [ARACNe-GTEx, PAZAR, DoRothEA confidence D]; CTCF, EBF1, EP300, NFKB1, PAX5, RAD21, SMC3, SPI1 [ENCODE-distal]; FOXA1, RUNX1, TAL1 [PAZAR, DoRothEA confidence D]